Chorismate biosynthesis in Myroides albus

Class: Metabolic intermediate biosynthesis. Proteins placed by automatic annotation (unreviewed entries).

Sub-pathway: chorismate from D-erythrose 4-phosphate and phosphoenolpyruvate
Step 3 of 7: 3-dehydroquinate dehydratase (EC 4.2.1.10). Genes: aroQ (GJV76_06285, A0A6I3LGX7)
  3-dehydroquinate = 3-dehydroshikimate + H2O [RHEA:21096]
Step 5 of 7: shikimate kinase (EC 2.7.1.71). Genes: aroK (GJV76_07670, A0A6I3LEX2)
  shikimate + ATP = 3-phosphoshikimate + ADP + H(+) [RHEA:13121]
Step 6 of 7: 3-phosphoshikimate 1-carboxyvinyltransferase (EC 2.5.1.19). Genes: GJV76_02685 (A0A6I3LIN1)
  3-phosphoshikimate + phosphoenolpyruvate = 5-O-(1-carboxyvinyl)-3-phosphoshikimate + phosphate [RHEA:21256]
Step 7 of 7: chorismate synthase (EC 4.2.3.5). Genes: aroC (GJV76_06720, A0A6I3LPD5)
  5-O-(1-carboxyvinyl)-3-phosphoshikimate = chorismate + phosphate [RHEA:21020]
